Organism: Triticum aestivum
Source: MapMan bin assignment (PLAZA 5.0)

Genes assigned to this bin (3):
- LOC123151430 (pentatricopeptide repeat-containing protein At2g03880, mitochondrial)
- LOC123159631 (pentatricopeptide repeat-containing protein At2g03880, mitochondrial-like)
- LOC123167528 (pentatricopeptide repeat-containing protein At2g03880, mitochondrial)

MapMan bin: RNA processing > organelle machinery > RNA modification > C-to-U RNA editing > PPR-type RNA editing factor activities > RNA editing factor (REME1)
Identifier: 16.11.3.3.4.23
Parent bin: RNA processing > organelle machinery > RNA modification > C-to-U RNA editing > PPR-type RNA editing factor activities
